# Fatty acid degradation - Hymenobacter weizhouensis
KEGG pathway hyu00071
Organism: Hymenobacter weizhouensis (Prokaryotes > Bacteria > Bacteroidota > Hymenobacter)
The steps and any description are KEGG's general ones. This genome's genes are matched to them by orthology.
Only part of this genome's gene assignments is listed here.
Class: Metabolism > Lipid metabolism

## Reactions
Glutaryl-CoA => Crotonoyl-CoA. Glutaryl-CoA + FAD <=> FADH2 + Crotonoyl-CoA + CO2 (R02487, EC 1.3.8.6). Catalysed by glutaryl-CoA dehydrogenase: OIS53_18710.
